EMBL GEMs Mycobacterium hassiacum DSM 44199: Nucleotide Metabolism
Organism: Mycobacterium hassiacum DSM 44199
3 reactions and 3 genes.
The model file names no subsystems; reactions are grouped by the subsystem or pathway that their identifiers have in BiGG, VMH, KEGG or MetaCyc, so a group may be only a fragment of its pathway.

reaction | equation | compartment | EC | gene rule | PMID
ADK2: Adenylate kinase (Inorganic triphosphate) | AMP + Inorganic triphosphate <-> ADP + Diphosphate | cytosol | 2.7.4.3 | WP_005625454.1 | -
CTPS1: CTP synthase  NH3 | ATP + Ammonium + UTP -> ADP + CTP + 2 H+ + Phosphate | cytosol | 6.3.4.2 | WP_026213311.1 | -
MCSNAH: 5-Methylcytosine aminohydrolase | H+ + H2O + 5-Methylcytosine <-> Ammonium + Thymine | cytosol | 3.5.4.1 | WP_005632305.1 | -

Genes: WP_005625454.1, WP_026213311.1, WP_005632305.1